MapMan bin: Vesicle trafficking > post-Golgi trafficking > coat protein recruiting > ARF-GTPase guanyl-nucleotide exchange > ARF-GEF factor (GBF)
Species: Pisum sativum
Database: MapMan bin assignment (PLAZA 5.0)
Identifier: 22.3.2.2.1
Parent bin: Vesicle trafficking > post-Golgi trafficking > coat protein recruiting > ARF-GTPase guanyl-nucleotide exchange

Genes assigned to this bin (4):
- Psat0s3984g0040
- Psat0s3334g0040
- Psat0s1294g0200
- Psat1g040480
